Urate degradation in Naja naja

Class: Purine metabolism. Proteins placed by automatic annotation (unreviewed entries).

Sub-pathway: (S)-allantoin from urate
Step 1 of 3: factor independent urate hydroxylase (EC 1.7.3.3). Genes: ENSNNAG00000001944.1 (A0A8C6V8W6)
  urate + O2 + H2O = 5-hydroxyisourate + H2O2 [RHEA:21368]
